A KEGG organism pathway
Organism: Nyctereutes procyonoides (raccoon dog) (Eukaryotes > Animals > Mammals > Carnivora)
The steps and any description are KEGG's general ones. This genome's genes are matched to them by orthology.

## Interactions and regulation (reference wiring, genes placed by orthology)
* Key: -> activation, -| inhibition, => induced expression, =| repressed expression, --- binding, -+- dissociation, ..> indirect effect, -/- lost interaction, ... state change.
* IL6 -> IL6R
* IL6R -> STAT3 (indirect effect)
* STAT3 => HIF1A
* IFNG -> IFNGR1/IFNGR2
* IFNGR1/IFNGR2 -> RELA/NFKB1 (indirect effect)
* RELA/NFKB1 => HIF1A
* INS/EGF/IGF1 -> INSR group (INSR, EGFR, IGF1R, ERBB2)
* INSR group -> MAP2K1/MAP2K2; PIK3CD group (PIK3CD, PIK3CA, PIK3CB, PIK3R1, PIK3R3, PIK3R2) (indirect effect)
* MAP2K1/MAP2K2 -> MAPK1/MAPK3/129502349 [ERK]
* MAPK1/MAPK3/129502349 [ERK] -> MKNK1/MKNK2
* MAPK1/MAPK3/129502349 [ERK] -| EIF4EBP1
* MKNK1/MKNK2 -> EIF4E
* EIF4EBP1 -| EIF4E
* PIK3CD group -> AKT1 group (AKT1, AKT2, AKT3, 129514778 [AKT], 129517633 [AKT])
* AKT1 group -> MTOR (indirect effect)
* MTOR -> RPS6KB2/RPS6KB1
* MTOR -| EIF4EBP1
* RPS6KB2/RPS6KB1 -> RPS6/129496170 [RP-S6e]/129498666 [RP-S6e]
* Lipopolysaccharide -> TLR4
* TLR4 -> RELA/NFKB1 (indirect effect)
* the complex of VHL + RBX1 + ELOB + ELOC/129500523 [ELOC] -| HIF1A (ubiquitination)
* Nitric oxide -| EGLN1/EGLN3/EGLN2
* EGLN1/EGLN3/EGLN2 -> HIF1A
* Oxygen -> EGLN1/EGLN3/EGLN2
* Fe2+ -> EGLN1/EGLN3/EGLN2
* the complex of ARNT + EP300/CREBBP + HIF1A => TIMP1; LTBR; EPO; TFRC; VEGFA; FLT1; EGF; SERPINE1; ANGPT1/ANGPT2/ANGPT4; TEK; EDN1; NOS2; NOS3; HMOX1; NPPA; SLC2A1; PDK1; HK2 group (HK2, HK3, HK1, HKDC1, 129518136 [HK]); PFKL group (PFKL, PFKM, PFKP, 129498336 [pfkA]); GAPDH group (GAPDH, 129494615 [GAPDH], 129495042 [GAPDH], 129496872 [GAPDH], 129498132 [GAPDH], 129499655 [GAPDH], 129501830 [GAPDH], 129504080 [GAPDH], 129505343 [GAPDH], 129507039 [GAPDH], 129508656 [GAPDH], 129508850 [GAPDH], 129508972 [GAPDH], 129509369 [GAPDH], 129510449 [GAPDH], 129512869 [GAPDH], 129516330 [GAPDH], 129518115 [GAPDH], 129522138 [GAPDH], 129522686 [GAPDH]); ALDOB group (ALDOB, ALDOC, ALDOA, 129521672 [ALDO]); PGK2/PGK1/129521832 [PGK]; PFKFB3; LDHB group (LDHB, 129495708 [LDH], 129495714 [LDH], 129497391 [LDH], 129500253 [LDH], 129503422 [LDH], 129504967 [LDH], 129505078 [LDH], 129505360 [LDH], 129506650 [LDH], 129507858 [LDH], 129509271 [LDH], 129516171 [LDH], 129516545 [LDH], 129516565 [LDH], 129516568 [LDH]); 129495480 [BCL2]/129514527 [BCL2]; CDKN1A/CDKN1B; ENO1 group (ENO1, ENO3, ENO2, 129500414 [ENO1_2_3], 129509065 [ENO1_2_3], 129513771 [ENO1_2_3], 129517823 [ENO1_2_3])
* Ascorbate -> EGLN1/EGLN3/EGLN2
* 2-Oxoglutarate -> EGLN1/EGLN3/EGLN2
* CYBB -> Superoxide
* Superoxide -> PLCG1/PLCG2
* PLCG1/PLCG2 -> Diacylglycerol; D-myo-Inositol 1,4,5-trisphosphate
* Diacylglycerol -> PRKCA/PRKCB/PRKCG
* PRKCA/PRKCB/PRKCG -> MTOR
* PRKCA/PRKCB/PRKCG -| EGLN1/EGLN3/EGLN2
* Calcium cation -> CAMK2G group (CAMK2G, CAMK2A, CAMK2B, CAMK2D)
* CAMK2G group -> EP300/CREBBP
* PDK1 -| PDHA2/PDHA1/PDHB (phosphorylation)

## Genes
* 129495708: L-lactate dehydrogenase [K00016; EC 1.1.1.27]
* 129495714: L-lactate dehydrogenase [K00016; EC 1.1.1.27]
* 129497391: L-lactate dehydrogenase [K00016; EC 1.1.1.27]
* 129500253: L-lactate dehydrogenase [K00016; EC 1.1.1.27]
* 129503422: L-lactate dehydrogenase [K00016; EC 1.1.1.27]
* 129504967: L-lactate dehydrogenase [K00016; EC 1.1.1.27]
* 129505078: L-lactate dehydrogenase [K00016; EC 1.1.1.27]
* 129505360: L-lactate dehydrogenase [K00016; EC 1.1.1.27]
* LDHB (129505617): L-lactate dehydrogenase B chain [K00016; EC 1.1.1.27]
* 129506650: L-lactate dehydrogenase [K00016; EC 1.1.1.27]
* 129507858: L-lactate dehydrogenase [K00016; EC 1.1.1.27]
* 129509271: L-lactate dehydrogenase [K00016; EC 1.1.1.27]
* 129516171: L-lactate dehydrogenase [K00016; EC 1.1.1.27]
* 129516545: L-lactate dehydrogenase [K00016; EC 1.1.1.27]
* 129516565: L-lactate dehydrogenase [K00016; EC 1.1.1.27]
* 129516568: L-lactate dehydrogenase [K00016; EC 1.1.1.27]
* 129494615: glyceraldehyde-3-phosphate dehydrogenase-like [K00134; EC 1.2.1.12]
* 129495042: glyceraldehyde-3-phosphate dehydrogenase-like [K00134; EC 1.2.1.12]
* 129496872: LOW QUALITY PROTEIN: glyceraldehyde-3-phosphate dehydrogenase-like [K00134; EC 1.2.1.12]
* 129498132: glyceraldehyde-3-phosphate dehydrogenase-like [K00134; EC 1.2.1.12]
* 129499655: glyceraldehyde-3-phosphate dehydrogenase-like [K00134; EC 1.2.1.12]
* 129501830: glyceraldehyde-3-phosphate dehydrogenase-like [K00134; EC 1.2.1.12]
* GAPDH (129503452): glyceraldehyde-3-phosphate dehydrogenase [K00134; EC 1.2.1.12]
* 129504080: glyceraldehyde-3-phosphate dehydrogenase-like [K00134; EC 1.2.1.12]
* 129505343: glyceraldehyde-3-phosphate dehydrogenase-like [K00134; EC 1.2.1.12]
* 129507039: glyceraldehyde-3-phosphate dehydrogenase-like [K00134; EC 1.2.1.12]
* 129508656: glyceraldehyde-3-phosphate dehydrogenase-like [K00134; EC 1.2.1.12]
* 129508850: glyceraldehyde-3-phosphate dehydrogenase-like [K00134; EC 1.2.1.12]
* 129508972: glyceraldehyde-3-phosphate dehydrogenase-like [K00134; EC 1.2.1.12]
* 129509369: glyceraldehyde-3-phosphate dehydrogenase-like [K00134; EC 1.2.1.12]
* 129510449: glyceraldehyde-3-phosphate dehydrogenase-like [K00134; EC 1.2.1.12]
* 129512869: glyceraldehyde-3-phosphate dehydrogenase-like [K00134; EC 1.2.1.12]
* 129516330: glyceraldehyde-3-phosphate dehydrogenase-like [K00134; EC 1.2.1.12]
* 129518115: glyceraldehyde-3-phosphate dehydrogenase-like [K00134; EC 1.2.1.12]
* 129522138: glyceraldehyde-3-phosphate dehydrogenase-like [K00134; EC 1.2.1.12]
* 129522686: glyceraldehyde-3-phosphate dehydrogenase-like [K00134; EC 1.2.1.12]
* PDHA2 (129501948): LOW QUALITY PROTEIN: pyruvate dehydrogenase E1 component subunit alpha, testis-specific form, mitochondrial [K00161; EC 1.2.4.1]
* PDHA1 (129517649): pyruvate dehydrogenase E1 component subunit alpha, somatic form, mitochondrial [K00161; EC 1.2.4.1]
* PDHB (129522554): pyruvate dehydrogenase E1 component subunit beta, mitochondrial [K00162; EC 1.2.4.1]
* HMOX1 (129512099): heme oxygenase 1 [K00510; EC 1.14.14.18]
* HK2 (129501364): hexokinase-2 [K00844; EC 2.7.1.1]
* HK3 (129509465): LOW QUALITY PROTEIN: hexokinase-3 [K00844; EC 2.7.1.1]
* HK1 (129509549): hexokinase-1 isoform X1 [K00844; EC 2.7.1.1]
* HKDC1 (129509769): hexokinase HKDC1 [K00844; EC 2.7.1.1]
* 129518136: LOW QUALITY PROTEIN: hexokinase-1-like [K00844; EC 2.7.1.1]
* 129498336: LOW QUALITY PROTEIN: ATP-dependent 6-phosphofructokinase, muscle type-like [K00850; EC 2.7.1.11]
* PFKL (129502146): ATP-dependent 6-phosphofructokinase, liver type [K00850; EC 2.7.1.11]
* PFKM (129505662): ATP-dependent 6-phosphofructokinase, muscle type [K00850; EC 2.7.1.11]
* PFKP (129513628): ATP-dependent 6-phosphofructokinase, platelet type [K00850; EC 2.7.1.11]
* PIK3CD (129496789): phosphatidylinositol 4,5-bisphosphate 3-kinase catalytic subunit delta isoform isoform X1 [K00922; EC 2.7.1.153]
* PIK3CA (129498637): phosphatidylinositol 4,5-bisphosphate 3-kinase catalytic subunit alpha isoform [K00922; EC 2.7.1.153]
* PIK3CB (129507069): phosphatidylinositol 4,5-bisphosphate 3-kinase catalytic subunit beta isoform [K00922; EC 2.7.1.153]
* PGK2 (129513130): phosphoglycerate kinase 2 [K00927; EC 2.7.2.3]
* PGK1 (129517769): phosphoglycerate kinase 1 [K00927; EC 2.7.2.3]
* 129521832: phosphoglycerate kinase [K00927; EC 2.7.2.3]
* PFKFB3 (129513479): 6-phosphofructo-2-kinase/fructose-2, 6-bisphosphatase 3 isoform X1 [K01103; EC 2.7.1.105, 3.1.3.46]
* PLCG1 (129493567): 1-phosphatidylinositol 4,5-bisphosphate phosphodiesterase gamma-1 isoform X1 [K01116; EC 3.1.4.11]
* ALDOB (129494494): fructose-bisphosphate aldolase B [K01623; EC 4.1.2.13]
* ALDOC (129514613): fructose-bisphosphate aldolase C [K01623; EC 4.1.2.13]
* ALDOA (129520206): fructose-bisphosphate aldolase A [K01623; EC 4.1.2.13]
* 129521672: fructose-bisphosphate aldolase A-like [K01623; EC 4.1.2.13]
* ENO1 (129497519): alpha-enolase [K01689; EC 4.2.1.11]
* ENO3 (129497939): beta-enolase [K01689; EC 4.2.1.11]
* 129500414: enolase 1/2/3 [K01689; EC 4.2.1.11]
* ENO2 (129503506): gamma-enolase [K01689; EC 4.2.1.11]
* 129509065: enolase 1/2/3 [K01689; EC 4.2.1.11]
* 129513771: enolase 1/2/3 [K01689; EC 4.2.1.11]
* 129517823: enolase 1/2/3 [K01689; EC 4.2.1.11]
* 129495480: apoptosis regulator Bcl-2 isoform X1 [K02161]
* 129514527: apoptosis regulator Bcl-2 isoform X1 [K02161]
* NFKB1 (129521190): nuclear factor NF-kappa-B p105 subunit isoform X1 [K02580]
* PIK3R1 (129513452): phosphatidylinositol 3-kinase regulatory subunit alpha isoform X1 [K02649]
* PIK3R3 (129520803): phosphatidylinositol 3-kinase regulatory subunit gamma isoform X1 [K02649]
* PIK3R2 (129522073): phosphatidylinositol 3-kinase regulatory subunit beta [K02649]
* PRKCA (129494612): protein kinase C alpha type [K02677; EC 2.7.11.13]
* RPS6 (129494834): 40S ribosomal protein S6 [K02991]
* 129496170: 40S ribosomal protein S6-like [K02991]
* 129498666: 40S ribosomal protein S6-like [K02991]
* LTBR (129503414): tumor necrosis factor receptor superfamily member 3 [K03159]
* EIF4E (129501964): eukaryotic translation initiation factor 4E [K03259]
* RBX1 (129511746): E3 ubiquitin-protein ligase RBX1 isoform X1 [K03868; EC 2.3.2.32]
* CUL2 (129499035): cullin-2 [K03870]
* VHL (129522556): von Hippel-Lindau disease tumor suppressor [K03871]
* 129500523: elongin-C-like [K03872]
* ELOC (129505368): elongin-C [K03872]
* ELOB (129519177): elongin-B [K03873]
* SERPINE1 (129519469): plasminogen activator inhibitor 1 [K03982]
* EGF (129521218): pro-epidermal growth factor isoform X1 [K04357]
* EGFR (129494118): epidermal growth factor receptor isoform X1 [K04361; EC 2.7.10.1]
* MAP2K1 (129506345): dual specificity mitogen-activated protein kinase kinase 1 [K04368; EC 2.7.12.2]
* MAP2K2 (129522322): dual specificity mitogen-activated protein kinase kinase 2 [K04369; EC 2.7.12.2]
* 129502349: mitogen-activated protein kinase 1/3 [K04371; EC 2.7.11.24]
* MAPK1 (129507918): mitogen-activated protein kinase 1 [K04371; EC 2.7.11.24]
* MAPK3 (129519082): mitogen-activated protein kinase 3 [K04371; EC 2.7.11.24]
* MKNK1 (129520519): MAP kinase interacting serine/threonine kinase [K04372; EC 2.7.11.1]
* MKNK2 (129521742): MAP kinase interacting serine/threonine kinase [K04372; EC 2.7.11.1]
* AKT1 (129495892): RAC-alpha serine/threonine-protein kinase [K04456; EC 2.7.11.1]
* AKT2 (129499851): RAC-beta serine/threonine-protein kinase isoform X1 [K04456; EC 2.7.11.1]
* AKT3 (129508823): RAC-gamma serine/threonine-protein kinase [K04456; EC 2.7.11.1]
* 129514778: RAC serine/threonine-protein kinase [K04456; EC 2.7.11.1]
* 129517633: RAC serine/threonine-protein kinase [K04456; EC 2.7.11.1]
* EP300 (129511409): histone acetyltransferase p300 isoform X1 [K04498; EC 2.3.1.48]
* CREBBP (129520280): CREB-binding protein isoform X1 [K04498; EC 2.3.1.48]
* CAMK2G (129509461): calcium/calmodulin-dependent protein kinase type II subunit gamma isoform X1 [K04515; EC 2.7.11.17]
* CAMK2A (129509507): calcium/calmodulin-dependent protein kinase type II subunit alpha isoform X1 [K04515; EC 2.7.11.17]
* CAMK2B (129515997): calcium/calmodulin-dependent protein kinase type II subunit beta isoform X1 [K04515; EC 2.7.11.17]
* CAMK2D (129521159): calcium/calmodulin-dependent protein kinase type II subunit delta isoform X1 [K04515; EC 2.7.11.17]
* INS (129503213): insulin [K04526]
* INSR (129521674): insulin receptor isoform X1 [K04527; EC 2.7.10.1]
* IFNG (129512215): interferon gamma [K04687]
* RPS6KB2 (129501834): ribosomal protein S6 kinase beta-2 isoform X1 [K04688; EC 2.7.11.1]
* RPS6KB1 (129510988): ribosomal protein S6 kinase beta-1 isoform X1 [K04688; EC 2.7.11.1]
* STAT3 (129506479): signal transducer and activator of transcription 3 isoform X1 [K04692]
* RELA (129503049): transcription factor p65 isoform X1 [K04735]
* IL6R (129508856): interleukin-6 receptor subunit alpha isoform X1 [K05055]
* ERBB2 (129505762): receptor tyrosine-protein kinase erbB-2 isoform X1 [K05083; EC 2.7.10.1]
* IGF1R (129510268): insulin-like growth factor 1 receptor [K05087; EC 2.7.10.1]
* FLT1 (129504554): vascular endothelial growth factor receptor 1 isoform X1 [K05096; EC 2.7.10.1]
* TEK (129494846): angiopoietin-1 receptor isoform X1 [K05121; EC 2.7.10.1]
* IFNGR1 (129509273): interferon gamma receptor 1 [K05132]
* IFNGR2 (129502066): interferon gamma receptor 2 isoform X1 [K05133]
* IL6 (129502880): interleukin-6 [K05405]
* EPO (129520279): erythropoietin [K05437]
* VEGFA (129512852): vascular endothelial growth factor A [K05448]
* IGF1 (129516962): insulin-like growth factor I isoform X1 [K05459]
* ANGPT1 (129502348): angiopoietin 1 [K05465]
* ANGPT2 (129515819): angiopoietin 2 [K05466]
* ANGPT4 (129494973): angiopoietin 4 [K05467]
* PLCG2 (129497753): 1-phosphatidylinositol 4,5-bisphosphate phosphodiesterase gamma-2 [K05859; EC 3.1.4.11]
* TFRC (129503856): transferrin receptor protein 1 [K06503]
* CDKN1B (129517176): cyclin-dependent kinase inhibitor 1B [K06624]
* CDKN1A (129512989): cyclin-dependent kinase inhibitor 1 [K06625]
* MTOR (129513263): serine/threonine-protein kinase mTOR [K07203; EC 2.7.11.1]
* EIF4EBP1 (129515882): eukaryotic translation initiation factor 4E-binding protein 1 [K07205]
* SLC2A1 (129520456): solute carrier family 2, facilitated glucose transporter member 1 [K07299]
* HIF1A (129496195): hypoxia-inducible factor 1-alpha [K08268]
* EPAS1 (129511375): endothelial PAS domain-containing protein 1 [K09095]
* ARNT (129501302): aryl hydrocarbon receptor nuclear translocator [K09097]
* EGLN1 (129499205): hypoxia-inducible factor prolyl hydroxylase [K09592; EC 1.14.11.29]
* EGLN3 (129499491): hypoxia-inducible factor prolyl hydroxylase [K09592; EC 1.14.11.29]
* EGLN2 (129500639): hypoxia-inducible factor prolyl hydroxylase [K09592; EC 1.14.11.29]
* TLR4 (129494517): toll-like receptor 4 isoform X1 [K10160]
* PDK1 (129498508): pyruvate dehydrogenase kinase isoform 1 [K12077; EC 2.7.11.2]
* NPPA (129513571): LOW QUALITY PROTEIN: natriuretic peptides A [K12334]
* NOS2 (129515870): nitric oxide synthase, inducible [K13241; EC 1.14.13.39]
* NOS3 (129515953): nitric oxide synthase, endothelial isoform X1 [K13242; EC 1.14.13.39]
* EDN1 (129508391): endothelin-1 [K16366]
* TIMP1 (129518310): metalloproteinase inhibitor 1 [K16451]
* PRKCB (129519978): protein kinase C beta type isoform X1 [K19662; EC 2.7.11.13]
* PRKCG (129500385): protein kinase C gamma type [K19663; EC 2.7.11.13]
* CYBB (129517451): cytochrome b-245 heavy chain [K21421; EC 1.-.-.-]

Name of this pathway: HIF-1 signaling pathway - Nyctereutes procyonoides (raccoon dog)
KEGG pathway npo04066
Class: Environmental Information Processing > Signal transduction

Hypoxia-inducible factor 1 (HIF-1) is a transcription factor that functions as a master regulator of oxygen homeostasis. It consists of two subunits: an inducibly-expressed HIF-1alpha subunit and a constitutively-expressed HIF-1beta subunit. Under normoxia, HIF-1 alpha undergoes hydroxylation at specific prolyl residues which leads to an immediate ubiquitination and subsequent proteasomal degradation of the subunit. In contrast, under hypoxia, HIF-1 alpha subunit becomes stable and interacts with coactivators such as p300/CBP to modulate its transcriptional activity. Eventually, HIF-1 acts as a master regulator of numerous hypoxia-inducible genes under hypoxic conditions. The target genes of HIF-1 encode proteins that increase O2 delivery and mediate adaptive responses to O2 deprivation. Despite its name, HIF-1 is induced not only in response to reduced oxygen availability but also by other stimulants, such as nitric oxide, or various growth factors.
